# PSG5
Organism: Homo sapiens
Evidence: text mining, prediction, high-throughput screens or automatic expansion of pathway diagrams; not curated as such by hand
Identifier: Q15238
Protein name: Pregnancy-specific beta-1-glycoprotein 5

Text-mined or predicted regulation:
- SP1 (Transcription factor Sp1) induces transcription of PSG5 [ExTRI; PMID 15013634, 16563348, 23418492]
- RXRA (Retinoic acid receptor RXR-alpha) induces transcription of PSG5 [GEREDB; PMID 17475324]
- ZNF362 (Zinc finger protein 362) induces transcription of PSG5 [ExTRI; PMID 7646815]
- Transcription factors without a cited paper, each regulates transcription of PSG5: CTCF [ENCODE-proximal]; EP300, MAX, SPI1 [ENCODE-distal]; GATA3, STAT1, TFAP2C, TP53 [PAZAR, DoRothEA confidence D]